# Citrate cycle (TCA cycle) - Streptococcus lingualis
KEGG pathway slin00020
Organism: Streptococcus lingualis (Prokaryotes > Bacteria > Bacilli > Streptococcus)
Projected from a reference pathway through KEGG orthologs, so not all of it need apply to this organism.
Only part of this genome's gene assignments is listed here.
Class: Metabolism > Carbohydrate metabolism

## Reactions
  Enzyme N6-(dihydrolipoyl)lysine <=> Enzyme N6-(lipoyl)lysine. Enzyme N6-(dihydrolipoyl)lysine + NAD+ <=> Enzyme N6-(lipoyl)lysine + NADH + H+ (R07618, EC 1.8.1.4). Catalysed by dihydrolipoyl dehydrogenase: lpdA (SM123_05615).
